A KEGG organism pathway
Organism: Muntiacus reevesi (Reeves' muntjac) (Eukaryotes > Animals > Mammals > Artiodactyla)
Derived from the reference map by orthology, which does not show that the pathway is active here.

Interactions and regulation (reference wiring, genes placed by orthology):
Key: -> activation, -| inhibition, => induced expression, =| repressed expression, --- binding, -+- dissociation, ..> indirect effect, -/- lost interaction, ... state change.
4-Aminobutanoate -> GABRA5 group (GABRA5, GABRA4, GABRA2, GABRA3, GABRA6, GABRA1, GABRB3, GABRB1, GABRB2, GABRG3, GABRG1, GABRG2, GABRD, GABRE, GABRQ, GABRP, GABRR2, GABRR1, GABRR3); GABBR2/GABBR1
GABBR2/GABBR1 -> GNAI3 group (GNAI3, GNAI2, GNAI1, GNAO1, GNB1, GNB2, GNB3, GNB4, GNB5, GNG2, GNG3, GNG4, GNG5, GNG7, GNG8, GNG10, GNG11, GNG12, GNG14, GNG13, GNGT1, GNGT2)
GNAI3 group -> KCNJ6
Morphine sulfate (USP)/Morphine hydrochloride hydrate (JP19)/Morphine (BAN) -> OPRM1
OPRM1 -> GNAI3 group
GNAI3 group -> KCNJ3 group (KCNJ3, KCNJ6, KCNJ9, KCNJ5)
GNAI3 group -| ADCY1 group (ADCY1, ADCY2, ADCY3, ADCY4, ADCY5, ADCY6, ADCY7, ADCY8, ADCY9); CACNA1A/CACNA1B
ADCY1 group -> 3',5'-Cyclic AMP
3',5'-Cyclic AMP -> PRKACB/PRKACA
GRK3 group (GRK3, GRK2, GRK4, GRK6, GRK5) -> OPRM1 (phosphorylation)
OPRM1 -> GNAS/136159457 [GNAS]
GNAI3 group -> ADCY1 group
PRKACB/PRKACA -> GNAI3 group (phosphorylation)
GNAS/136159457 [GNAS] -> ADCY1 group
Dopamine -> DRD1
DRD1 -> GNAS/136159457 [GNAS]
ARRB2/ARRB1 --- OPRM1
PRKCA/PRKCB/PRKCG -> ADCY1 group
PRKCA/PRKCB/PRKCG -> GNAI3 group (phosphorylation)
Adenosine -> ADORA1

Genes:
GRK3 (136145723): (RefSeq) G protein-coupled receptor kinase 3 isoform X1 [K00910; EC 2.7.11.15]
GRK2 (136169787): (RefSeq) beta-adrenergic receptor kinase 1 [K00910; EC 2.7.11.15]
PRKCA (136150080): classical protein kinase C alpha type [K02677; EC 2.7.11.13]
DRD1 (136171825): dopamine receptor D1 [K04144]
OPRM1 (136165122): mu-type opioid receptor [K04215]
ADORA1 (136169923): adenosine receptor A1 [K04265]
CACNA1A (136155664): voltage-dependent calcium channel P/Q type alpha-1A [K04344]
PRKACB (136149744): protein kinase A [K04345; EC 2.7.11.11]
PRKACA (136155647): protein kinase A [K04345; EC 2.7.11.11]
GNG12 (136150389): (RefSeq) guanine nucleotide-binding protein G(I)/G(S)/G(O) subunit gamma-12 [K04347]
GNG14 (136155693): (RefSeq) putative guanine nucleotide-binding protein G(I)/G(S)/G(O) subunit gamma-14 isoform X1 [K04347]
ARRB2 (136149469): beta-arrestin [K04439]
ARRB1 (136174099): beta-arrestin [K04439]
GNAO1 (136160996): (RefSeq) guanine nucleotide-binding protein G(o) subunit alpha isoform X1 [K04534]
GNB1 (136168455): (RefSeq) guanine nucleotide-binding protein G(I)/G(S)/G(T) subunit beta-1 [K04536]
GNB2 (136160803): (RefSeq) guanine nucleotide-binding protein G(I)/G(S)/G(T) subunit beta-2 [K04537]
GNB4 (136173274): (RefSeq) guanine nucleotide-binding protein subunit beta-4 [K04538]
GNB5 (136171633): (RefSeq) guanine nucleotide-binding protein subunit beta-5 isoform X1 [K04539]
GNG3 (136169641): guanine nucleotide-binding protein G(I)/G(S)/G(O) subunit gamma-3 [K04540]
GNG4 (136159735): guanine nucleotide-binding protein G(I)/G(S)/G(O) subunit gamma-4 [K04541]
GNG5 (136149684): (RefSeq) guanine nucleotide-binding protein G(I)/G(S)/G(O) subunit gamma-5 [K04542]
GNG7 (136155895): (RefSeq) guanine nucleotide-binding protein G(I)/G(S)/G(O) subunit gamma-7 [K04543]
GNG8 (136158834): guanine nucleotide-binding protein G(I)/G(S)/G(O) subunit gamma-8 [K04544]
GNG10 (136176285): guanine nucleotide-binding protein G(I)/G(S)/G(O) subunit gamma-10 [K04545]
GNG11 (136171054): guanine nucleotide-binding protein G(I)/G(S)/G(O) subunit gamma-11 [K04546]
GNG13 (136158427): guanine nucleotide-binding protein G(I)/G(S)/G(O) subunit gamma-13 [K04547]
GNGT1 (136170807): guanine nucleotide-binding protein G(T) subunit gamma-T1 [K04548]
GNGT2 (136149421): guanine nucleotide-binding protein G(I)/G(S)/G(O) subunit gamma-T2 [K04549]
GABBR2 (136148455): gamma-aminobutyric acid type B receptor [K04615]
GABBR1 (136151339): gamma-aminobutyric acid type B receptor [K04615]
GNAI3 (136147969): (RefSeq) guanine nucleotide-binding protein G(i) subunit alpha-3 [K04630]
GNAI2 (136166807): (RefSeq) guanine nucleotide-binding protein G(i) subunit alpha-2 [K04630]
GNAI1 (136171075): (RefSeq) guanine nucleotide-binding protein G(i) subunit alpha-1 [K04630]
GNAS (136159455): (RefSeq) guanine nucleotide-binding protein G(s) subunit alpha isoforms XLas isoform X1 [K04632]
136159457: neuroendocrine secretory protein 55 [K04632]
CACNA1B (136155205): voltage-dependent calcium channel N type alpha-1B [K04849]
KCNJ3 (136163435): potassium inwardly-rectifying channel subfamily J member 3 [K04997]
KCNJ5 (136169265): potassium inwardly-rectifying channel subfamily J member 5 [K04999]
KCNJ6 (136173603): potassium inwardly-rectifying channel subfamily J member 6 [K05000]
KCNJ9 (136161035): potassium inwardly-rectifying channel subfamily J member 9 [K05002]
GABRA5 (136147150): gamma-aminobutyric acid receptor subunit alpha [K05175]
GABRA4 (136147948): gamma-aminobutyric acid receptor subunit alpha [K05175]
GABRA2 (136147970): gamma-aminobutyric acid receptor subunit alpha [K05175]
GABRA3 (136153325): gamma-aminobutyric acid receptor subunit alpha [K05175]
GABRA6 (136168769): gamma-aminobutyric acid receptor subunit alpha [K05175]
GABRA1 (136168779): gamma-aminobutyric acid receptor subunit alpha [K05175]
GABRB3 (136147227): gamma-aminobutyric acid receptor subunit beta [K05181]
GABRB1 (136147944): gamma-aminobutyric acid receptor subunit beta [K05181]
GABRB2 (136168748): gamma-aminobutyric acid receptor subunit beta [K05181]
GABRD (136169447): gamma-aminobutyric acid receptor subunit delta [K05184]
GABRE (136154065): gamma-aminobutyric acid receptor subunit epsilon [K05185]
GABRG3 (136147184): gamma-aminobutyric acid receptor subunit gamma [K05186]
GABRG1 (136147963): gamma-aminobutyric acid receptor subunit gamma [K05186]
GABRG2 (136168786): gamma-aminobutyric acid receptor subunit gamma [K05186]
GABRP (136146697): gamma-aminobutyric acid receptor subunit pi [K05189]
GABRR2 (136150763): gamma-aminobutyric acid receptor subunit rho [K05190]
GABRR1 (136150776): gamma-aminobutyric acid receptor subunit rho [K05190]
GABRR3 (136152489): gamma-aminobutyric acid receptor subunit rho [K05190]
GABRQ (136154809): gamma-aminobutyric acid receptor subunit theta [K05192]
GNB3 (136160084): (RefSeq) guanine nucleotide-binding protein G(I)/G(S)/G(T) subunit beta-3 [K07825]
GNG2 (136171916): (RefSeq) guanine nucleotide-binding protein G(I)/G(S)/G(O) subunit gamma-2 [K07826]
ADCY1 (136170758): adenylate cyclase 1 [K08041; EC 4.6.1.1]
ADCY2 (136146346): adenylate cyclase 2 [K08042; EC 4.6.1.1]
ADCY3 (136163880): adenylate cyclase 3 [K08043; EC 4.6.1.1]
ADCY4 (136171924): adenylate cyclase 4 [K08044; EC 4.6.1.1]
ADCY5 (136173235): adenylate cyclase 5 [K08045; EC 4.6.1.1]
ADCY6 (136167174): adenylate cyclase 6 [K08046; EC 4.6.1.1]
ADCY7 (136160968): adenylate cyclase 7 [K08047; EC 4.6.1.1]
ADCY8 (136144946): adenylate cyclase 8 [K08048; EC 4.6.1.1]
ADCY9 (136160490): adenylate cyclase 9 [K08049; EC 4.6.1.1]
GRK4 (136152963): G protein-coupled receptor kinase [K08291; EC 2.7.11.16]
GRK6 (136155989): G protein-coupled receptor kinase [K08291; EC 2.7.11.16]
GRK5 (136160164): G protein-coupled receptor kinase [K08291; EC 2.7.11.16]
PDE4D (136146711): cAMP-specific phosphodiesterase 4 [K13293; EC 3.1.4.53]
PDE4B (136150735): cAMP-specific phosphodiesterase 4 [K13293; EC 3.1.4.53]
PDE4C (136155562): cAMP-specific phosphodiesterase 4 [K13293; EC 3.1.4.53]
PDE4A (136155729): cAMP-specific phosphodiesterase 4 [K13293; EC 3.1.4.53]
PDE3B (136174377): cGMP-inhibited 3',5'-cyclic phosphodiesterase B [K13296; EC 3.1.4.17]
PDE11A (136164244): dual 3',5'-cyclic-AMP and -GMP phosphodiesterase 11 [K13298; EC 3.1.4.17, 3.1.4.35]
PDE1A (136165442): calcium/calmodulin-dependent 3',5'-cyclic nucleotide phosphodiesterase [K13755; EC 3.1.4.17]
PDE1B (136167929): calcium/calmodulin-dependent 3',5'-cyclic nucleotide phosphodiesterase [K13755; EC 3.1.4.17]
PDE1C (136170867): calcium/calmodulin-dependent 3',5'-cyclic nucleotide phosphodiesterase [K13755; EC 3.1.4.17]
SLC32A1 (136157997): solute carrier family 32 (vesicular inhibitory amino acid transporter) [K15015]
PDE2A (136174499): cGMP-dependent 3',5'-cyclic phosphodiesterase [K18283; EC 3.1.4.17]
PDE7A (136145226): high affinity cAMP-specific 3',5'-cyclic phosphodiesterase 7 [K18436; EC 3.1.4.53]
PDE7B (136165214): high affinity cAMP-specific 3',5'-cyclic phosphodiesterase 7 [K18436; EC 3.1.4.53]
PDE8A (136147153): high affinity cAMP-specific and IBMX-insensitive 3',5'-cyclic phosphodiesterase 8 [K18437; EC 3.1.4.53]
PDE8B (136171914): high affinity cAMP-specific and IBMX-insensitive 3',5'-cyclic phosphodiesterase 8 [K18437; EC 3.1.4.53]
PDE10A (136165082): cAMP and cAMP-inhibited cGMP 3',5'-cyclic phosphodiesterase 10 [K18438; EC 3.1.4.17, 3.1.4.35]
PDE3A (136171724): cGMP-inhibited 3',5'-cyclic phosphodiesterase A [K19021; EC 3.1.4.17]
PRKCB (136157384): classical protein kinase C beta type [K19662; EC 2.7.11.13]
PRKCG (136158932): classical protein kinase C gamma type [K19663; EC 2.7.11.13]

This pathway is Morphine addiction - Muntiacus reevesi (Reeves' muntjac).
KEGG pathway mree05032
Class: Human Diseases > Substance dependence

Morphine is an alkaloid from the plant extracts of opium poppy. Although morphine is highly effective for the treatment of pain, it is also known to be intensely addictive. We now know that the most important brain-reward circuit involves dopamine (DA) -containing neurons in the ventral tegmental area (VTA) of the midbrain and their target areas in the limbic forebrain, in particular, the nucleus accumbens (NAc) and frontal regions of cerebral cortex. Morphine can cause indirect excitation of VTA dopamine neurons by reducing inhibitory synaptic transmission mediated by GABAergic neurons. The chronic use of morphine is characterized by adaptive changes in neurons and neuronal communication; such adaptations (e.g., 'superactivation' of adenylyl cyclase) must underlie altered behaviour associated with morphine dependence and withdrawal syndrome, as well as drug-induced craving and relapse to drug use.
